CTP biosynthesis via de novo pathway in Alitibacter langaaensis DSM 22999

Class: Pyrimidine metabolism. Proteins placed by automatic annotation (unreviewed entries).

Sub-pathway: UDP from UMP (UMPK route)
Step 1 of 1: UMP kinase (EC 2.7.4.22). Genes: pyrH (C8D76_101163, A0A2U0TGT3)
  UMP + ATP = UDP + ADP [RHEA:24400]

Sub-pathway: CTP from UDP
Step 2 of 2: CTP synthase (glutamine hydrolyzing) (EC 6.3.4.2). Genes: pyrG (C8D76_10217, A0A2U0TCF6)
  UTP + L-glutamine + ATP + H2O = CTP + L-glutamate + ADP + phosphate + 2 H(+) [RHEA:26426]
  UTP + NH4(+) + ATP = CTP + ADP + phosphate + 2 H(+) [RHEA:16597]
  L-glutamine + H2O = L-glutamate + NH4(+) [RHEA:15889]
